One subsystem of EMBL GEMs Vibrio xiamenensis CGMCC 1 10228, a genome-scale metabolic model of Vibrio xiamenensis CGMCC 1 10228: 10 reactions and 14 genes.
The model file names no subsystems; reactions are grouped by the subsystem or pathway that their identifiers have in BiGG, VMH, KEGG or MetaCyc, so a group may be only a fragment of its pathway.

1. D-serine dehydrogenase
   NADP+ + D-Serine <-> 2-Aminomalonate semialdehyde + H+ + NADPH  (cytosol)
   Genes: WP_093272757.1

2. L-serine dehydrogenase, EC 1.1.1.276
   NADP+ + L-Serine <-> 2-Aminomalonate semialdehyde + H+ + NADPH  (cytosol)
   Genes: WP_093272757.1

3. Glycerate kinase, EC 2.7.1.31
   ATP + (R)-Glycerate -> D-Glycerate 2-phosphate + ADP + H+  (cytosol)
   Genes: WP_093274617.1

4. Phosphoglycerate dehydrogenase, EC 1.1.1.95
   3-Phospho-D-glycerate + NAD+ -> 3-Phosphohydroxypyruvate + H+ + NADH  (cytosol)
   Genes: WP_093267986.1

5. Phosphoserine transaminase, EC 2.6.1.52
   3-Phosphohydroxypyruvate + L-Glutamate -> 2-Oxoglutarate + O-Phospho-L-serine  (cytosol)
   Genes: WP_093272192.1

6. Phosphoserine phosphatase (L-serine), EC 3.1.3.3
   H2O + O-Phospho-L-serine -> Phosphate + L-Serine  (cytosol)
   Genes: WP_093268255.1

7. Glycine hydroxymethyltransferase, reversible, EC 2.1.2.1
   L-Serine + 5,6,7,8-Tetrahydrofolate <-> Glycine + H2O + 5,10-Methylenetetrahydrofolate  (cytosol)
   Genes: WP_093273523.1 or WP_093276772.1 or WP_093277300.1

8. Glycine C-acetyltransferase, EC 2.3.1.37
   Acetyl-CoA + Glycine <-> L-2-Amino-3-oxobutanoate + CoA  (cytosol)
   Genes: WP_093272881.1 or WP_093279250.1

9. L-serine deaminase, EC 4.3.1.19
   L-Serine -> Ammonium + Pyruvate  (cytosol)
   Genes: WP_093272760.1 or WP_093273540.1 or WP_093278241.1

10. L-threonine dehydrogenase, EC 1.1.1.103
   NAD+ + L-Threonine -> L-2-Amino-3-oxobutanoate + H+ + NADH  (cytosol)
   Genes: WP_093272878.1

Subsystem: Glycine and Serine Metabolism